FoF1-type ATP synthase in Dictyoglomus thermophilum H-6-12 ATCC 35947

Genome GCF_000020965.1 (Other_Bacteria); 8 of 12 orthologous groups present.

- AtpA, FoF1-type ATP synthase, alpha subunit (COG0056; EC 7.1.2.2): DICTH_RS08990 (WP_012548013.1, 510 aa)
- AtpD, FoF1-type ATP synthase, beta subunit (COG0055; EC 7.1.2.2): DICTH_RS08980 (WP_012547055.1, 465 aa)
- AtpG, FoF1-type ATP synthase, gamma subunit (COG0224; EC 7.1.2.2): DICTH_RS08985 (WP_012548641.1, 290 aa)
- AtpC, FoF1-type ATP synthase, epsilon subunit (COG0355; EC 7.1.2.2): DICTH_RS08975 (WP_012547758.1, 147 aa)
- AtpB, FoF1-type ATP synthase, membrane subunit a (COG0356; EC 7.1.2.2): DICTH_RS09005 (WP_012547483.1, 220 aa)
- AtpF, FoF1-type ATP synthase, membrane subunit b or b' (COG0711; EC 7.1.2.2): DICTH_RS08995 (WP_012548420.1, 245 aa)
- AtpE, FoF1-type ATP synthase, membrane subunit c/Archaeal/vacuolar-type H+-ATPase, subunit K (COG0636; EC 7.1.2.2): DICTH_RS09000 (WP_012547711.1, 84 aa)
- AtpZ, FoF1-type ATP synthase AtpZ/Atp1/AtpQ subunit, putative Ca2+/Mg2+ transporter (COG5336; EC 7.1.2.2): DICTH_RS09015 (WP_012548303.1, 68 aa)
Not found in this genome: AtpH (COG0712), AtpI (COG3312), Atp1 (COG5756), AtpR (COG5757)
